Biotin biosynthesis in Panicum miliaceum

Class: Cofactor biosynthesis. Proteins placed by automatic annotation (unreviewed entries).

Other members. Genes: C2845_PM10G10490 (A0A3L6PCV7), C2845_PM14G06360 (A0A3L6PL27), C2845_PM14G19720 (A0A3L6PQV0), C2845_PM13G24260 (A0A3L6RGY8), C2845_PM09G12190 (A0A3L6S1P0)
